# Pyruvate metabolism - Varroa destructor (honeybee mite)
KEGG pathway vde00620
Organism: Varroa destructor (honeybee mite) (Eukaryotes > Animals > other Arthropods > Chelicerates)
Derived from the reference map by orthology, which does not show that the pathway is active here.
Class: Metabolism > Carbohydrate metabolism

[Pyruvate oxidation, pyruvate => acetyl-CoA (module M00307, complete in this genome)]
Step 1: Pyruvate + Thiamin diphosphate => 2-(alpha-Hydroxyethyl)thiamine diphosphate. Pyruvate + Thiamin diphosphate <=> 2-(alpha-Hydroxyethyl)thiamine diphosphate + CO2 (R00014, EC 1.2.4.1). Catalysed by pyruvate dehydrogenase E1 component subunit alpha: 111246758; pyruvate dehydrogenase E1 component subunit beta: Pdhb (111249302).
Step 2: 2-(alpha-Hydroxyethyl)thiamine diphosphate + Enzyme N6-(lipoyl)lysine <=> [Dihydrolipoyllysine-residue acetyltransferase] S-acetyldihydrolipoyllysine + Thiamin diphosphate (R03270, EC 1.2.4.1). Catalysed by pyruvate dehydrogenase E1 component subunit alpha: 111246758; pyruvate dehydrogenase E1 component subunit beta: Pdhb.
Step 3: [Dihydrolipoyllysine-residue acetyltransferase] S-acetyldihydrolipoyllysine <=> Acetyl-CoA + Enzyme N6-(dihydrolipoyl)lysine. Acetyl-CoA + Enzyme N6-(dihydrolipoyl)lysine <=> CoA + [Dihydrolipoyllysine-residue acetyltransferase] S-acetyldihydrolipoyllysine (R02569, EC 2.3.1.12). Catalysed by pyruvate dehydrogenase E2 component (dihydrolipoyllysine-residue acetyltransferase): muc (111246537).
  Alternative to steps 1-3: Pyruvate => Acetyl-CoA. Pyruvate + CoA + NAD+ <=> Acetyl-CoA + CO2 + NADH + H+ (R00209, EC 1.2.1.104). Catalysed by pyruvate dehydrogenase E1 component subunit alpha: 111246758; pyruvate dehydrogenase E1 component subunit beta: Pdhb; dihydrolipoyl dehydrogenase: 111248159; pyruvate dehydrogenase E2 component (dihydrolipoyllysine-residue acetyltransferase): muc.
Step 4: Enzyme N6-(dihydrolipoyl)lysine <=> Enzyme N6-(lipoyl)lysine. Enzyme N6-(dihydrolipoyl)lysine + NAD+ <=> Enzyme N6-(lipoyl)lysine + NADH + H+ (R07618, EC 1.8.1.4). Catalysed by dihydrolipoyl dehydrogenase: 111248159.

[Further reactions]
  (S)-Malate <=> Pyruvate + CO2. (S)-Malate + NADP+ <=> Pyruvate + CO2 + NADPH + H+ (R00216, EC 1.1.1.40). Catalysed by malate dehydrogenase (oxaloacetate-decarboxylating)(NADP+): 111245840.
  Oxaloacetate <=> (S)-Malate. (S)-Malate + NAD+ <=> Oxaloacetate + NADH + H+ (R00342, EC 1.1.1.37). Catalysed by malate dehydrogenase: Mdh1 (111250502); malate dehydrogenase: Mdh2 (111250056).
  Phosphoenolpyruvate => Pyruvate. ATP + Pyruvate <=> ADP + Phosphoenolpyruvate (R00200, EC 2.7.1.40). Catalysed by pyruvate kinase: 111254575.
  Acetyl phosphate => Acetate. Acetyl phosphate + H2O <=> Acetate + Orthophosphate (R00317, EC 3.6.1.7). Catalysed by acylphosphatase: 111254801, 111249240.
  Acetate <=> Acetyl adenylate. ATP + Acetate <=> Diphosphate + Acetyl adenylate (R00316, EC 6.2.1.1). Catalysed by acetyl-CoA synthetase: AcCoAS (111248718).
  Acetyl adenylate <=> Acetyl-CoA. Acetyl adenylate + CoA <=> AMP + Acetyl-CoA (R00236, EC 6.2.1.1). Catalysed by acetyl-CoA synthetase: AcCoAS.
  Acetyl-CoA => Acetoacetyl-CoA. 2 Acetyl-CoA <=> CoA + Acetoacetyl-CoA (R00238, EC 2.3.1.9). Catalysed by acetyl-CoA C-acetyltransferase: Acat1 (111247377).
  Pyruvate => Oxaloacetate. ATP + Pyruvate + HCO3- <=> ADP + Orthophosphate + Oxaloacetate (R00344, EC 6.4.1.1). Catalysed by pyruvate carboxylase: 111246030.
  Acetyl-CoA => Malonyl-CoA. ATP + Acetyl-CoA + HCO3- <=> ADP + Orthophosphate + Malonyl-CoA (R00742, EC 6.4.1.2). Catalysed by acetyl-CoA carboxylase / biotin carboxylase 1: ACC (111250332).
  (R)-Lactate => Pyruvate. (R)-Lactate + 2 Ferricytochrome c <=> Pyruvate + 2 Ferrocytochrome c + 2 H+ (R00197, EC 1.1.2.4). Catalysed by D-lactate dehydrogenase (cytochrome): 111246821.
  Phosphoenolpyruvate => Pyruvate. Nucleoside triphosphate + Pyruvate <=> NDP + Phosphoenolpyruvate (R02320, EC 2.7.1.40). Catalysed by pyruvate kinase: 111254575.
  Oxaloacetate <=> Phosphoenolpyruvate. GTP + Oxaloacetate <=> GDP + Phosphoenolpyruvate + CO2 (R00431, EC 4.1.1.32). Catalysed by phosphoenolpyruvate carboxykinase (GTP): 111251341.
  Oxaloacetate <=> Phosphoenolpyruvate. ITP + Oxaloacetate <=> IDP + Phosphoenolpyruvate + CO2 (R00726, EC 4.1.1.32). Catalysed by phosphoenolpyruvate carboxykinase (GTP): 111251341.
  (S)-Malate <=> Fumarate. (S)-Malate <=> Fumarate + H2O (R01082, EC 4.2.1.2). Catalysed by fumarate hydratase, class II: 111243383.
  Acetaldehyde <=> Acetate. Acetaldehyde + NAD+ + H2O <=> Acetate + NADH + H+ (R00710, EC 1.2.1.3). Catalysed by aldehyde dehydrogenase (NAD+): 111251881, Aldh (111252993), 111246401; aldehyde dehydrogenase family 7 member A1: Aldh7A1 (111248475).
  Ethanol <=> Acetaldehyde. Ethanol + NAD+ <=> Acetaldehyde + NADH + H+ (R00754, EC 1.1.1.1). Catalysed by S-(hydroxymethyl)glutathione dehydrogenase / alcohol dehydrogenase: Fdh (111247689).
  (R)-S-Lactoylglutathione => (R)-Lactate. (R)-S-Lactoylglutathione + H2O <=> Glutathione + (R)-Lactate (R01736, EC 3.1.2.6). Catalysed by hydroxyacylglutathione hydrolase: tzn (111249105).
  (R)-Lactaldehyde <=> Methylglyoxal. (R)-Lactaldehyde + NAD+ <=> Methylglyoxal + NADH + H+ (R02527, EC 1.1.1.79). Catalysed by glyoxylate/hydroxypyruvate reductase: 111253783.
  (R)-S-Lactoylglutathione <=> Methylglyoxal. (R)-S-Lactoylglutathione <=> Glutathione + Methylglyoxal (R02530, EC 4.4.1.5). Catalysed by lactoylglutathione lyase: Glo1 (111247935).

[Other genes on the map]
  111252780: pyruvate dehydrogenase protein X component, mitochondrial-like [K13997]

[Modules complete in this genome]
  Pyruvate oxidation, pyruvate => acetyl-CoA (M00307)
